Phosphatidylinositol phosphate biosynthesis in Scardovia inopinata F0304

Class: Phospholipid metabolism. Proteins placed by automatic annotation (unreviewed entries).

Member. Genes: HMPREF9020_00758 (W5IJC2)
  a CDP-1,2-diacyl-sn-glycerol + 1D-myo-inositol 3-phosphate = a 1,2-diacyl-sn-glycero-3-phospho-(1D-myo-inositol-3-phosphate) + CMP + H(+) [RHEA:60504]
  1,2-di-(9Z-octadecenoyl)-sn-glycero-3-cytidine-5'-diphosphate + 1D-myo-inositol 3-phosphate = 1,2-di-(9Z-octadecenoyl)-sn-glycero-3-phospho-(1D-myo-inositol-3-phosphate) + CMP + H(+) [RHEA:61216]
